MapMan bin: Photosynthesis > calvin cycle > ribulose-1,5-bisphosphat carboxylase/oxygenase (RuBisCo) activity > RuBisCo heterodimer
Species: Zoysia japonica ssp. nagirizaki
Database: MapMan bin assignment (PLAZA 5.0)
Identifier: 1.2.1.1
Parent bin: Photosynthesis > calvin cycle > ribulose-1,5-bisphosphat carboxylase/oxygenase (RuBisCo) activity
Child terms with annotated genes: Photosynthesis > calvin cycle > ribulose-1,5-bisphosphat carboxylase/oxygenase (RuBisCo) activity > RuBisCo heterodimer > small subunit (4)

Photosynthesis > calvin cycle > ribulose-1,5-bisphosphat carboxylase/oxygenase (RuBisCo) activity > RuBisCo heterodimer > small subunit (4):
Zjn_sc00010.1.g04290.1.sm.mkhc, Zjn_sc00010.1.g04310.1.am.mk, Zjn_sc00010.1.g04320.1.am.mk, Zjn_sc00010.1.g04340.1.am.mk
